Pathway: Base excision repair - Thermochromatium tepidum
KEGG pathway ttp03410
Organism: Thermochromatium tepidum (Prokaryotes > Bacteria > other Gammaproteobacteria > Thermochromatium)
Derived from the reference map by orthology, which does not show that the pathway is active here.
Class: Genetic Information Processing > Replication and repair

## Genes
nth (E6P07_05000): endonuclease III [K10773; EC 3.2.2.-, 4.2.99.18]
E6P07_04790: uracil-DNA glycosylase [K03648; EC 3.2.2.27]
mutY (E6P07_05970): A/G-specific adenine glycosylase [K03575; EC 3.2.2.31]
mutM (E6P07_02420): bifunctional DNA-formamidopyrimidine glycosylase/DNA-(apurinic or apyrimidinic site) lyase [K10563; EC 3.2.2.23, 4.2.99.18]
E6P07_06480: uracil-DNA glycosylase [K21929; EC 3.2.2.27]
xthA (E6P07_08220): exodeoxyribonuclease III [K01142; EC 3.1.11.2]
polA (E6P07_04825): DNA polymerase I [K02335; EC 2.7.7.7]
recJ (E6P07_12015): single-stranded-DNA-specific exonuclease RecJ [K07462; EC 3.1.-.-]
ligA (E6P07_00200): NAD-dependent DNA ligase LigA [K01972; EC 6.5.1.2]
